Terpenoid backbone biosynthesis - Bordetella petrii
KEGG pathway bpt00900
Organism: Bordetella petrii (Prokaryotes > Bacteria > Betaproteobacteria > Bordetella)
The steps and any description are KEGG's general ones. This genome's genes are matched to them by orthology.
Class: Metabolism > Metabolism of terpenoids and polyketides

## C5 isoprenoid biosynthesis, non-mevalonate pathway (module M00096, partly present)
Step 1: D-Glyceraldehyde 3-phosphate + Pyruvate <=> 1-Deoxy-D-xylulose 5-phosphate. Pyruvate + D-Glyceraldehyde 3-phosphate <=> 1-Deoxy-D-xylulose 5-phosphate + CO2 (R05636, EC 2.2.1.7). Catalysed by 1-deoxy-D-xylulose-5-phosphate synthase: dxs (Bpet3060).
Step 2: 1-Deoxy-D-xylulose 5-phosphate => 2-C-Methyl-D-erythritol 4-phosphate. 2-C-Methyl-D-erythritol 4-phosphate + NADP+ <=> 1-Deoxy-D-xylulose 5-phosphate + NADPH + H+ (R05688, EC 1.1.1.267). Catalysed by 1-deoxy-D-xylulose-5-phosphate reductoisomerase: dxr (Bpet2529).
Step 3: 2-C-Methyl-D-erythritol 4-phosphate => 4-(Cytidine 5'-diphospho)-2-C-methyl-D-erythritol. 2-C-Methyl-D-erythritol 4-phosphate + CTP <=> 4-(Cytidine 5'-diphospho)-2-C-methyl-D-erythritol + Diphosphate (R05633, EC 2.7.7.60). Catalysed by 2-C-methyl-D-erythritol 4-phosphate cytidylyltransferase: ispD (Bpet1695).
Step 4: 4-(Cytidine 5'-diphospho)-2-C-methyl-D-erythritol => 2-Phospho-4-(cytidine 5'-diphospho)-2-C-methyl-D-erythritol. 4-(Cytidine 5'-diphospho)-2-C-methyl-D-erythritol + ATP <=> 2-Phospho-4-(cytidine 5'-diphospho)-2-C-methyl-D-erythritol + ADP (R05634, EC 2.7.1.148). Catalysed by 4-diphosphocytidyl-2-C-methyl-D-erythritol kinase: ispE (Bpet4003).
Step 5: 2-Phospho-4-(cytidine 5'-diphospho)-2-C-methyl-D-erythritol => 2-C-Methyl-D-erythritol 2,4-cyclodiphosphate. 2-Phospho-4-(cytidine 5'-diphospho)-2-C-methyl-D-erythritol <=> 2-C-Methyl-D-erythritol 2,4-cyclodiphosphate + CMP (R05637, EC 4.6.1.12). Catalysed by 2-C-methyl-D-erythritol 2,4-cyclodiphosphate synthase: ispF (Bpet1696).
Step 6: 2-C-Methyl-D-erythritol 2,4-cyclodiphosphate => 1-Hydroxy-2-methyl-2-butenyl 4-diphosphate. 2-C-Methyl-D-erythritol 2,4-cyclodiphosphate + 2 Reduced ferredoxin <=> 1-Hydroxy-2-methyl-2-butenyl 4-diphosphate + H2O + 2 Oxidized ferredoxin (R08689, EC 1.17.7.1). Catalysed by (E)-4-hydroxy-3-methylbut-2-enyl-diphosphate synthase: ispG (Bpet2019). Alternatively: 1-Hydroxy-2-methyl-2-butenyl 4-diphosphate + H2O + Oxidized flavodoxin <=> 2-C-Methyl-D-erythritol 2,4-cyclodiphosphate + Reduced flavodoxin (R10859, EC 1.17.7.3). Catalysed by (E)-4-hydroxy-3-methylbut-2-enyl-diphosphate synthase: ispG.
Step 7: 1-Hydroxy-2-methyl-2-butenyl 4-diphosphate => Isopentenyl diphosphate. 1-Hydroxy-2-methyl-2-butenyl 4-diphosphate + 2 Reduced ferredoxin + 2 H+ <=> Isopentenyl diphosphate + 2 Oxidized ferredoxin + H2O (R05884, EC 1.17.7.4). Catalysed by 4-hydroxy-3-methylbut-2-en-1-yl diphosphate reductase: lytB (Bpet3147).
Step 8: Isopentenyl diphosphate <=> Dimethylallyl diphosphate. Reaction R01123. No gene is listed for this step.

## C10-C20 isoprenoid biosynthesis, bacteria (module M00364, partly present)
Step 1: Dimethylallyl diphosphate + Isopentenyl diphosphate => Geranyl diphosphate. Dimethylallyl diphosphate + Isopentenyl diphosphate <=> Diphosphate + Geranyl diphosphate (R01658, EC 2.5.1.1). Catalysed by farnesyl diphosphate synthase: Bpet3061.
Step 2: Geranyl diphosphate + Isopentenyl diphosphate => trans,trans-Farnesyl diphosphate. Geranyl diphosphate + Isopentenyl diphosphate <=> Diphosphate + trans,trans-Farnesyl diphosphate (R02003, EC 2.5.1.10). Catalysed by farnesyl diphosphate synthase: Bpet3061.
Step 3: trans,trans-Farnesyl diphosphate + Isopentenyl diphosphate => Geranylgeranyl diphosphate. Reaction R02061. No gene is listed for this step.

## Further reactions
Acetyl-CoA <=> Acetoacetyl-CoA. 2 Acetyl-CoA <=> CoA + Acetoacetyl-CoA (R00238, EC 2.3.1.16, 2.3.1.9). Catalysed by acetyl-CoA C-acetyltransferase: fadA1 (Bpet0057), Bpet0885, fadA3 (Bpet2194), fadA5 (Bpet2963), fadA6 (Bpet3286), fadA7 (Bpet3410), fadA9 (Bpet4181), Bpet4367.
(S)-3-Hydroxy-3-methylglutaryl-CoA <=> (R)-Mevalonate. (R)-Mevalonate + CoA + 2 NAD+ <=> (S)-3-Hydroxy-3-methylglutaryl-CoA + 2 NADH + 2 H+ (R02081, EC 1.1.1.88). Catalysed by hydroxymethylglutaryl-CoA reductase: mvaA (Bpet3342).
trans-Anhydromevalonate 5-phosphate => Isopentenyl phosphate. trans-Anhydromevalonate 5-phosphate <=> Isopentenyl phosphate + CO2 (R12895, EC 4.1.1.126). Catalysed by flavin prenyltransferase: ubiX (Bpet4539).
1-Hydroxy-2-methyl-2-butenyl 4-diphosphate => Dimethylallyl diphosphate. Dimethylallyl diphosphate + 2 Oxidized ferredoxin + H2O <=> 1-Hydroxy-2-methyl-2-butenyl 4-diphosphate + 2 Reduced ferredoxin + 2 H+ (R08210, EC 1.17.7.4). Catalysed by 4-hydroxy-3-methylbut-2-en-1-yl diphosphate reductase: lytB.
trans,trans-Farnesyl diphosphate => di-trans,poly-cis-Undecaprenyl diphosphate. trans,trans-Farnesyl diphosphate + 8 Isopentenyl diphosphate <=> di-trans,poly-cis-Undecaprenyl diphosphate + 8 Diphosphate (R06447, EC 2.5.1.31). Catalysed by undecaprenyl diphosphate synthase: uppS (Bpet2531).
trans,trans-Farnesyl diphosphate => all-trans-Octaprenyl diphosphate. trans,trans-Farnesyl diphosphate + 5 Isopentenyl diphosphate <=> all-trans-Octaprenyl diphosphate + 5 Diphosphate (R09248, EC 2.5.1.90). Catalysed by octaprenyl-diphosphate synthase: Bpet4220, Bpet4674.
S-Farnesyl protein => Protein C-terminal S-farnesyl-L-cysteine. S-Farnesyl protein + H2O <=> Protein C-terminal S-farnesyl-L-cysteine + Peptide (R09845, EC 3.4.24.84). Catalysed by STE24 endopeptidase: Bpet1920.
